Threonine and Lysine Metabolism in Terriglobus roseus GAS232
Subsystem of EMBL GEMs Terriglobus roseus GAS232, a genome-scale metabolic model of Terriglobus roseus GAS232. It holds 12 reactions and 16 genes.
The model file names no subsystems; reactions are grouped by the subsystem or pathway that their identifiers have in BiGG, VMH, KEGG or MetaCyc, so a group may be only a fragment of its pathway.

reaction | equation | compartment | EC | gene rule | PMID
Aspartate kinase | L-Aspartate + ATP <=> 4-Phospho-L-aspartate + ADP | cytosol | 2.7.2.4 | WP_083343629.1 | -
L-allo-threonine dehydrogenase | L-Allo-threonine + NADP+ <=> L-2-Amino-3-oxobutanoate + H+ + NADPH | cytosol | 1.1.1.381 | WP_083343400.1 or WP_083343448.1 | -
Homoserine dehydrogenase (NADPH) | L-Homoserine + NADP+ <=> L-Aspartate 4-semialdehyde + H+ + NADPH | cytosol | 1.1.1.3 | WP_083345528.1 | -
Dihydrodipicolinate synthase | L-Aspartate 4-semialdehyde + Pyruvate => 2,3-Dihydrodipicolinate + H+ + 2 H2O | cytosol | - | WP_083343625.1 or WP_083344447.1 or WP_083345955.1 | -
Dihydrodipicolinate reductase (NADPH) | 2,3-Dihydrodipicolinate + H+ + NADPH => NADP+ + 2,3,4,5-Tetrahydrodipicolinate | cytosol | 1.3.1.26 | WP_083343628.1 | -
Tetrahydrodipicolinate succinylase | H2O + Succinyl-CoA + 2,3,4,5-Tetrahydrodipicolinate => CoA + N-Succinyl-2-L-amino-6-oxoheptanedioate | cytosol | 2.3.1.117 | WP_083343623.1 or WP_083344993.1 | -
Succinyldiaminopimelate transaminase | 2-Oxoglutarate + N-Succinyl-LL-2,6-diaminoheptanedioate <=> L-Glutamate + N-Succinyl-2-L-amino-6-oxoheptanedioate | cytosol | 2.6.1.17 | WP_083346146.1 | -
Homoserine kinase | ATP + L-Homoserine => ADP + H+ + O-Phospho-L-homoserine | cytosol | 2.7.1.39 | WP_083345268.1 | -
Threonine synthase | H2O + O-Phospho-L-homoserine => Phosphate + L-Threonine | cytosol | 4.2.3.1 | WP_083345269.1 | -
Succinyl-diaminopimelate desuccinylase | H2O + N-Succinyl-LL-2,6-diaminoheptanedioate => LL-2,6-Diaminoheptanedioate + Succinate | cytosol | 3.5.1.18 | WP_083344469.1 | -
Diaminopimelate epimerase | LL-2,6-Diaminoheptanedioate <=> Meso-2,6-Diaminoheptanedioate | cytosol | 5.1.1.7 | WP_083345566.1 | -
Diaminopimelate decarboxylase | Meso-2,6-Diaminoheptanedioate + H+ => CO2 + L-Lysine | cytosol | 4.1.1.20 | WP_083344734.1 | -

Genes: WP_083343629.1, WP_083343400.1, WP_083343448.1, WP_083344734.1, WP_083345566.1, WP_083343628.1, WP_083343625.1, WP_083344447.1, WP_083345955.1, WP_083345528.1, WP_083345268.1, WP_083344469.1, WP_083346146.1, WP_083343623.1, WP_083344993.1, WP_083345269.1